Pathway: Glutathione metabolism - Pyrus communis (pear)
KEGG pathway pcox00480
Organism: Pyrus communis (pear) (Eukaryotes > Plants > Eudicots > Rose family)
The steps and any description are KEGG's general ones. This genome's genes are matched to them by orthology.
Only part of this genome's gene assignments is listed here.
Class: Metabolism > Metabolism of other amino acids

Glutathione biosynthesis, glutamate => glutathione (module M00118, complete in this genome)
1. L-Glutamate => gamma-L-Glutamyl-L-cysteine. ATP + L-Glutamate + L-Cysteine <=> ADP + Orthophosphate + gamma-L-Glutamyl-L-cysteine (R00894, EC 6.3.2.2). Catalysed by glutamate---cysteine ligase: 137711537.
2. gamma-L-Glutamyl-L-cysteine => Glutathione. ATP + gamma-L-Glutamyl-L-cysteine + Glycine <=> ADP + Orthophosphate + Glutathione (R00497, EC 6.3.2.3). Catalysed by glutathione synthase: GSH2 (137722733).

Further reactions
5-Oxoproline => L-Glutamate. ATP + 5-Oxoproline + 2 H2O <=> ADP + Orthophosphate + L-Glutamate (R00251, EC 3.5.2.9). Catalysed by 5-oxoprolinase (ATP-hydrolysing): OXP1 (137734797).
Glutathione => Glutathione disulfide. Hydrogen peroxide + 2 Glutathione <=> Glutathione disulfide + 2 H2O (R00274, EC 1.11.1.9). Catalysed by glutathione peroxidase: 137709936, 137710055, 137710551, 137710842, 137713657.
Cys-Gly => Glycine + L-Cysteine. Cys-Gly + H2O <=> L-Cysteine + Glycine (R00899, EC 3.4.11.2). Catalysed by aminopeptidase N: 137710299.
R-S-Cysteinylglycine => S-Substituted L-cysteine + Glycine. R-S-Cysteinylglycine + H2O <=> S-Substituted L-cysteine + Glycine (R04951, EC 3.4.11.2). Catalysed by aminopeptidase N: 137710299.
Glutathione => Glutathione disulfide. 2 Glutathione + ROOH <=> Glutathione disulfide + H2O + ROH (R12578, EC 1.11.1.27). Catalysed by peroxiredoxin 6: PER1 (137736512).
NADP+ => NADPH. Isocitrate + NADP+ <=> 2-Oxoglutarate + CO2 + NADPH + H+ (R00267, EC 1.1.1.42). Catalysed by isocitrate dehydrogenase: 137725259, 137739529, 137740860, CICDH (137749534).
NADP+ => NADPH. beta-D-Glucose 6-phosphate + NADP+ <=> D-Glucono-1,5-lactone 6-phosphate + NADPH + H+ (R02736, EC 1.1.1.363, 1.1.1.49). Catalysed by glucose-6-phosphate 1-dehydrogenase: G6PD4 (137722576), 137737413, 137739598.
Ascorbate => Dehydroascorbate. Ascorbate + Hydrogen peroxide <=> Dehydroascorbate + 2 H2O (R00644, EC 1.11.1.11). Catalysed by L-ascorbate peroxidase: 137715894, 137718426, 137729554, 137745252.

Modules complete in this genome
Glutathione biosynthesis, glutamate => glutathione (M00118)
